AGORA2 Bacteroides fragilis ERR2230137: Citric acid cycle
Organism: Bacteroides fragilis ERR2230137
16 reactions and 16 genes.

1. aconitase (half-reaction A, Citrate hydro-lyase), EC 4.2.1.3
   Citrate ⇌ cis-Aconitate + H2O  (cytosol)
   Genes: unknown gene and ERR2230137.contigs.RAST.CDS.3548

2. aconitase (half-reaction B, Isocitrate hydro-lyase), EC 4.2.1.3
   cis-Aconitate + H2O ⇌ Isocitrate  (cytosol)
   Genes: unknown gene and ERR2230137.contigs.RAST.CDS.3548

3. isocitrate dehydrogenase NAD, EC 1.1.1.41
   Isocitrate + NAD+ ⇌ 2-Oxoglutarate + CO2 + NADH  (cytosol)

4. isocitrate dehydrogenase (NADP), EC 1.1.1.42
   Isocitrate + NADP+ ⇌ 2-Oxoglutarate + CO2 + NADPH  (cytosol)

5. 2-oxoglutarate synthase (rev), EC 1.2.7.3
   CO2 + Reduced ferredoxin + Succinyl-CoA ⇌ 2-Oxoglutarate + CoA + Oxidized ferredoxin + H+  (cytosol)
   Genes: (ERR2230137.contigs.RAST.CDS.1243 or ERR2230137.contigs.RAST.CDS.4179) or ERR2230137.contigs.RAST.CDS.1240 or (ERR2230137.contigs.RAST.CDS.4178 or ERR2230137.contigs.RAST.CDS.1241) or ERR2230137.contigs.RAST.CDS.1244

6. Oxaloacetate synthase, reversible, EC 2.3.3.1, 2.3.3.3, 4.1.3.7
   Citrate + CoA + H+ ⇌ Acetyl-CoA + H2O + Oxaloacetate  (cytosol)
   Genes: ERR2230137.contigs.RAST.CDS.3550

7. Malate Dehydrogenase, EC 1.1.1.299, 1.1.1.37
   L-malate + NAD+ ⇌ H+ + NADH + Oxaloacetate  (cytosol)
   Genes: ERR2230137.contigs.RAST.CDS.2805 or ERR2230137.contigs.RAST.CDS.2013

8. phosphoenolpyruvate carboxykinase, EC 4.1.1.49
   ATP + Oxaloacetate ⇌ ADP + CO2 + Phosphoenolpyruvate  (cytosol)
   Genes: ERR2230137.contigs.RAST.CDS.4174

9. succinate dehyrdogenase, EC 1.3.99.1
   FADH2 + Ubiquinone-8 ⇌ FAD + Ubiquinol-8  (cytosol)
   Genes: ERR2230137.contigs.RAST.CDS.2045 and ERR2230137.contigs.RAST.CDS.2046

10. fumarate reductase, EC 1.3.99.1
   Fumarate + Menaquinol 8 → Menaquinone 8 + Succinate  (cytosol)
   Genes: ERR2230137.contigs.RAST.CDS.2045 or (ERR2230137.contigs.RAST.CDS.2046 and ERR2230137.contigs.RAST.CDS.2045)

11. succinate dehydrogenase, EC 1.3.5.2
   FAD + Succinate ⇌ FADH2 + Fumarate  (cytosol)
   Genes: ERR2230137.contigs.RAST.CDS.2046 and ERR2230137.contigs.RAST.CDS.2045 and unknown gene

12. fumarate reductase, EC 1.3.99.1
   2-Demethylmenaquinol 8 + Fumarate → 2-Demethylmenaquinone 8 + Succinate  (cytosol)
   Genes: ERR2230137.contigs.RAST.CDS.2045 or (ERR2230137.contigs.RAST.CDS.2046 and ERR2230137.contigs.RAST.CDS.2045)

13. succinate dehydrogenase (irreversible), EC 1.3.5.2
   Ubiquinone-8 + Succinate → Fumarate + Ubiquinol-8  (cytosol)
   Genes: ERR2230137.contigs.RAST.CDS.2045 or (ERR2230137.contigs.RAST.CDS.2046 and ERR2230137.contigs.RAST.CDS.2045)

14. fumarate reductase, EC 1.3.99.1
   Fumarate + Ubiquinol-8 → Ubiquinone-8 + Succinate  (cytosol)

15. succinyl-CoA synthetase (ADP-forming), EC 6.2.1.5
   ATP + CoA + Succinate ⇌ ADP + phosphate + Succinyl-CoA  (cytosol)
   Genes: ERR2230137.contigs.RAST.CDS.3913 and ERR2230137.contigs.RAST.CDS.3912

16. Fumarase, EC 4.2.1.2
   Fumarate + H2O ⇌ L-malate  (cytosol)
   Genes: ERR2230137.contigs.RAST.CDS.2971

Genes: ERR2230137.contigs.RAST.CDS.3548, ERR2230137.contigs.RAST.CDS.2045, ERR2230137.contigs.RAST.CDS.2046, ERR2230137.contigs.RAST.CDS.2971, ERR2230137.contigs.RAST.CDS.2805, ERR2230137.contigs.RAST.CDS.2013, ERR2230137.contigs.RAST.CDS.3550, ERR2230137.contigs.RAST.CDS.1243, ERR2230137.contigs.RAST.CDS.4179, ERR2230137.contigs.RAST.CDS.1240, ERR2230137.contigs.RAST.CDS.4178, ERR2230137.contigs.RAST.CDS.1241, ERR2230137.contigs.RAST.CDS.1244, ERR2230137.contigs.RAST.CDS.4174, ERR2230137.contigs.RAST.CDS.3913, ERR2230137.contigs.RAST.CDS.3912